A KEGG organism pathway
Organism: Amycolatopsis rhizosphaerihabitans (Prokaryotes > Bacteria > Actinomycetota > Amycolatopsis)
The steps and any description are KEGG's general ones. This genome's genes are matched to them by orthology.
Only part of this genome's gene assignments is listed here.

Reactions:
* Catechol => cis,cis-Muconate. Catechol + Oxygen <=> cis,cis-Muconate (R00817, EC 1.13.11.1). Catalysed by catechol 1,2-dioxygenase: catA (AB5I40_43440).
* 3,4-Dihydroxybenzoate => 3-Carboxy-cis,cis-muconate. 3,4-Dihydroxybenzoate + Oxygen <=> 3-Carboxy-cis,cis-muconate (R01631, EC 1.13.11.3). Catalysed by protocatechuate 3,4-dioxygenase, beta subunit: pcaH (AB5I40_17260).
* Acetoacetyl-CoA => Acetyl-CoA. 2 Acetyl-CoA <=> CoA + Acetoacetyl-CoA (R00238, EC 2.3.1.9). Catalysed by acetyl-CoA C-acetyltransferase: AB5I40_33535.
* Benzoate => (1R,6S)-1,6-Dihydroxycyclohexa-2,4-diene-1-carboxylate. Benzoate + NADH + H+ + Oxygen <=> (1R,6S)-1,6-Dihydroxycyclohexa-2,4-diene-1-carboxylate + NAD+ (R05621, EC 1.14.12.10). Catalysed by benzoate/toluate 1,2-dioxygenase subunit alpha: benA (AB5I40_43455); benzoate/toluate 1,2-dioxygenase subunit beta: benB (AB5I40_43460).
* Benzoate => (1R,6S)-1,6-Dihydroxycyclohexa-2,4-diene-1-carboxylate. Benzoate + NADPH + H+ + Oxygen <=> (1R,6S)-1,6-Dihydroxycyclohexa-2,4-diene-1-carboxylate + NADP+ (R05622, EC 1.14.12.10). Catalysed by benzoate/toluate 1,2-dioxygenase subunit alpha: benA; benzoate/toluate 1,2-dioxygenase subunit beta: benB.

This pathway is Benzoate degradation - Amycolatopsis rhizosphaerihabitans.
KEGG pathway arhi00362
Class: Metabolism > Xenobiotics biodegradation and metabolism
